A KEGG organism pathway
Organism: Mustela putorius furo (domestic ferret) (Eukaryotes > Animals > Mammals > Carnivora)
The steps and any description are KEGG's general ones. This genome's genes are matched to them by orthology.

[Interactions and regulation (reference wiring, genes placed by orthology)]
MC2R binds MRAP.
POMC activates MC2R.
MC2R activates GNAS/106003427 [GNAS].
GNAS/106003427 [GNAS] activates ADCY1 group (ADCY1, ADCY2, ADCY3, ADCY4, ADCY5, ADCY6, ADCY7, ADCY8, ADCY9).
ADCY1 group activates 3',5'-Cyclic AMP.
3',5'-Cyclic AMP activates PRKACA/PRKACB.
PRKACA/PRKACB inhibits KCNK2.
PRKACA/PRKACB activates NR5A1, NR4A1, SP1, PBX1 and CREB1 group (CREB1, ATF2, ATF4, CREB3L3, CREB3, CREB3L4, CREB3L1, CREB3L2, CREB5, ATF6B, 101694124 [ATF4]).
NR5A1 induces expression of 101671806 [CYP17A], STAR and NCEH1.
KCNK2 indirectly activates CACNA1G/CACNA1H/CACNA1I.
CREB1 group induces expression of STAR, 101671806 [CYP17A] and NCEH1.
PBX1 induces expression of 101671806 [CYP17A], STAR and NCEH1.
SP1 induces expression of 101671806 [CYP17A], STAR and NCEH1.
NR4A1 induces expression of 101671806 [CYP17A], STAR and NCEH1.
AGT activates AGTR1.
AGTR1 activates GNAQ/GNA11.
GNAQ/GNA11 activates PLCB2 group (PLCB2, PLCB1, PLCB4, PLCB3).
GNAQ/GNA11 indirectly inhibits KCNK2.
PLCB2 group activates D-myo-Inositol 1,4,5-trisphosphate.
D-myo-Inositol 1,4,5-trisphosphate activates ITPR1/ITPR2/ITPR3.
NR0B1 inhibits NR5A1.
Calcium cation inhibits KCNK2.

[Genes]
101680243: 3 beta-hydroxysteroid dehydrogenase\/Delta 5-->4-isomerase [K00070; EC 1.1.1.145, 5.3.3.1]
101670840: cholesterol side-chain cleavage enzyme, mitochondrial isoform X1 [K00498; EC 1.14.15.6]
101671806: steroid 17-alpha-hydroxylase\/17,20 lyase isoform X1 [K00512; EC 1.14.14.19, 1.14.14.32]
101689319: steroid 21-hydroxylase isoform X2 [K00513; EC 1.14.14.16]
AGTR1 (101685981): type-1 angiotensin II receptor [K04166]
MC2R (101676754): melanocortin 2 receptor [K04200]
PRKACA (101681986): cAMP-dependent protein kinase catalytic subunit alpha isoform X1 [K04345; EC 2.7.11.11]
PRKACB (101692436): cAMP-dependent protein kinase catalytic subunit beta isoform X1 [K04345; EC 2.7.11.11]
ATF4 (101680524): cyclic AMP-dependent transcription factor ATF-4 [K04374]
101694124: cyclic AMP-dependent transcription factor ATF-4 [K04374]
ATF2 (101690544): cyclic AMP-dependent transcription factor ATF-2 isoform X1 [K04450]
NR4A1 (101676286): nuclear receptor subfamily 4 group A member 1 [K04465]
GNAS (101694142): guanine nucleotide-binding protein G(s) subunit alpha [K04632]
106003427: guanine nucleotide-binding protein G(s) subunit alpha [K04632]
GNAQ (101674115): guanine nucleotide-binding protein G(q) subunit alpha isoform X1 [K04634]
GNA11 (101681131): guanine nucleotide-binding protein subunit alpha-11 [K04635]
SP1 (101686835): transcription factor Sp1 [K04684]
CACNA1C (101679746): voltage-dependent L-type calcium channel subunit alpha-1C isoform X10 [K04850]
CACNA1D (101669870): voltage-dependent L-type calcium channel subunit alpha-1D isoform X1 [K04851]
CACNA1F (101689134): voltage-dependent L-type calcium channel subunit alpha-1F isoform X1 [K04853]
CACNA1G (101692386): voltage-dependent T-type calcium channel subunit alpha-1G isoform X1 [K04854]
CACNA1H (101692508): voltage-dependent T-type calcium channel subunit alpha-1H [K04855]
CACNA1I (101681756): voltage-dependent T-type calcium channel subunit alpha-1I [K04856]
CACNA1S (101688476): voltage-dependent L-type calcium channel subunit alpha-1S isoform X1 [K04857]
KCNA4 (101689037): potassium voltage-gated channel Shaker-related subfamily A member 4 [K04877]
KCNK2 (101679277): potassium channel subfamily K member 2 [K04913]
KCNK3 (101691235): potassium channel subfamily K member 3 [K04914]
ITPR1 (101677799): inositol 1,4,5-trisphosphate receptor type 1 isoform X1 [K04958]
ITPR2 (101684131): inositol 1,4,5-trisphosphate receptor type 2 [K04959]
ITPR3 (101688102): inositol 1,4,5-trisphosphate receptor type 3 [K04960]
POMC (101673639): proopiomelanocortin [K05228]
PLCB2 (101673753): 1-phosphatidylinositol 4,5-bisphosphate phosphodiesterase beta-2 isoform X1 [K05858; EC 3.1.4.11]
PLCB1 (101678347): 1-phosphatidylinositol 4,5-bisphosphate phosphodiesterase beta-1 isoform X2 [K05858; EC 3.1.4.11]
PLCB4 (101679345): 1-phosphatidylinositol 4,5-bisphosphate phosphodiesterase beta-4 isoform X1 [K05858; EC 3.1.4.11]
PLCB3 (101687768): 1-phosphatidylinositol 4,5-bisphosphate phosphodiesterase beta-3 [K05858; EC 3.1.4.11]
CREB1 (101677618): cyclic AMP-responsive element-binding protein 1 isoform X1 [K05870]
ADCY1 (101676834): adenylate cyclase type 1 isoform X1 [K08041; EC 4.6.1.1]
ADCY2 (101674868): LOW QUALITY PROTEIN: adenylate cyclase type 2 [K08042; EC 4.6.1.1]
ADCY3 (101671296): adenylate cyclase type 3 isoform X1 [K08043; EC 4.6.1.1]
ADCY4 (101676211): adenylate cyclase type 4 isoform X1 [K08044; EC 4.6.1.1]
ADCY5 (101673819): adenylate cyclase type 5 [K08045; EC 4.6.1.1]
ADCY6 (101676713): adenylate cyclase type 6 [K08046; EC 4.6.1.1]
ADCY7 (101684190): adenylate cyclase type 7 isoform X1 [K08047; EC 4.6.1.1]
ADCY8 (101693988): adenylate cyclase type 8 isoform X1 [K08048; EC 4.6.1.1]
ADCY9 (101680942): adenylate cyclase type 9 [K08049; EC 4.6.1.1]
NR5A1 (106003432): steroidogenic factor 1 [K08560]
NR0B1 (101692180): nuclear receptor subfamily 0 group B member 1 isoform X1 [K08562]
CREB5 (101677234): cyclic AMP-responsive element-binding protein 5 [K09047]
CREB3L3 (101679245): cyclic AMP-responsive element-binding protein 3-like protein 3 isoform X1 [K09048]
CREB3 (101681981): cyclic AMP-responsive element-binding protein 3 [K09048]
CREB3L4 (101684712): cyclic AMP-responsive element-binding protein 3-like protein 4 isoform X1 [K09048]
CREB3L1 (101685244): cyclic AMP-responsive element-binding protein 3-like protein 1 [K09048]
CREB3L2 (101688320): cyclic AMP-responsive element-binding protein 3-like protein 2 isoform X2 [K09048]
ATF6B (101688202): cyclic AMP-dependent transcription factor ATF-6 beta [K09049]
PBX1 (101692430): pre-B-cell leukemia transcription factor 1 isoform X1 [K09355]
AGT (101675397): angiotensinogen [K09821]
LDLR (101671487): low-density lipoprotein receptor [K12473]
SCARB1 (101680263): scavenger receptor class B, member 1 [K13885]
NCEH1 (101675619): neutral cholesterol ester hydrolase 1 [K14349; EC 3.1.1.-]
ORAI1 (101689903): calcium release-activated calcium channel protein 1 isoform X1 [K16056]
STAR (101670147): steroidogenic acute regulatory protein, mitochondrial [K16931]
PDE8B (101677914): high affinity cAMP-specific and IBMX-insensitive 3',5'-cyclic phosphodiesterase 8B [K18437; EC 3.1.4.53]
PDE8A (101693500): high affinity cAMP-specific and IBMX-insensitive 3',5'-cyclic phosphodiesterase 8A [K18437; EC 3.1.4.53]
MRAP (101670642): melanocortin-2 receptor accessory protein [K22398]

This pathway is Cortisol synthesis and secretion - Mustela putorius furo (domestic ferret).
KEGG pathway mpuf04927
Class: Organismal Systems > Endocrine system
